L-arginine degradation via AST pathway in Shewanella maritima

Class: Amino-acid degradation. Proteins placed by automatic annotation (unreviewed entries).

Sub-pathway: L-glutamate and succinate from L-arginine
Step 2 of 5: N-succinylarginine dihydrolase (EC 3.5.3.23). Genes: astB (EXU30_18430, A0A411PLL0)
  N(2)-succinyl-L-arginine + 2 H2O + 2 H(+) = N(2)-succinyl-L-ornithine + 2 NH4(+) + CO2 [RHEA:19533]
Step 4 of 5: succinylglutamate-semialdehyde dehydrogenase (EC 1.2.1.71). Genes: astD (EXU30_06465, A0A411PG64)
  N-succinyl-L-glutamate 5-semialdehyde + NAD(+) + H2O = N-succinyl-L-glutamate + NADH + 2 H(+) [RHEA:10812]
Step 5 of 5: succinylglutamate desuccinylase (EC 3.5.1.96). Genes: astE (EXU30_19360, A0A411PM25)
  N-succinyl-L-glutamate + H2O = L-glutamate + succinate [RHEA:15169]
